L-homocysteine biosynthesis in Maribacter aurantiacus

Class: Amino-acid biosynthesis. Proteins placed by automatic annotation (unreviewed entries).

Sub-pathway: L-homocysteine from S-adenosyl-L-homocysteine
Step 1 of 1: adenosylhomocysteinase (EC 3.13.2.1). Genes: ahcY (FEK29_03065, A0A5R8MB91)
  S-adenosyl-L-homocysteine + H2O = L-homocysteine + adenosine [RHEA:21708]
